L-homocysteine biosynthesis in Shinella kummerowiae

Class: Amino-acid biosynthesis. Proteins placed by automatic annotation (unreviewed entries).

Sub-pathway: L-homocysteine from S-adenosyl-L-homocysteine
Step 1 of 1: adenosylhomocysteinase (EC 3.13.2.1). Genes: ahcY (GR138_22065, A0A6N8SKP5)
  S-adenosyl-L-homocysteine + H2O = L-homocysteine + adenosine [RHEA:21708]
